Organism: Scandinavium goeteborgense. Proteins placed by automatic annotation (unreviewed entries).

Member: N-acetylglucosamine kinase (EC 2.7.1.59). Genes: nagK (EC847_101438, A0A4V6PQZ9)
  N-acetyl-D-glucosamine + ATP = N-acetyl-D-glucosamine 6-phosphate + ADP + H(+) [RHEA:17417]
Member: anhydro-N-acetylmuramic acid kinase (EC 2.7.1.170). Genes: anmK (EC847_103394, A0A4R6EMG6)
  1,6-anhydro-N-acetyl-beta-muramate + ATP + H2O = N-acetyl-D-muramate 6-phosphate + ADP + H(+) [RHEA:24952]
Member: N-acetylmuramic acid 6-phosphate etherase (EC 4.2.1.126). Genes: murQ (EC847_1182, A0A4R6E1C0), murQ (EC847_11663, A0A4R6E423)
  N-acetyl-D-muramate 6-phosphate + H2O = N-acetyl-D-glucosamine 6-phosphate + (R)-lactate [RHEA:26410]
Member: UDP-N-acetylmuramate L-alanyl-gamma-D-glutamyl-meso-2,6-diaminoheptanedioate ligase (EC 6.3.2.45). Genes: mpl (EC847_10725, A0A4R6EGL8)
  UDP-N-acetyl-alpha-D-muramate + L-alanyl-gamma-D-glutamyl-meso-2,6-diaminopimelate + ATP = UDP-N-acetyl-alpha-D-muramoyl-L-alanyl-gamma-D-glutamyl-meso-2,6-diaminopimelate + ADP + phosphate + H(+) [RHEA:29563]
Other members. Genes: nagZ (EC847_101450, A0A4R6EYU0)

Pathway: peptidoglycan recycling (cell wall biogenesis) in Scandinavium goeteborgense.
